One subsystem of phaeogem Chrysoparadoxa australica, a genome-scale metabolic model of Chrysoparadoxa australica: 5 reactions and 71 genes.

- a (3R)-3-hydroxyacyl-[acyl-carrier protein] → a trans-2-enoyl-[acyl-carrier protein] + H2O in the cytosol. (3R)-3-hydroxyacyl-[acyl-carrier protein] hydro-lyase (trans-2-enoyl-[acyl-carrier protein]-forming), encoded by (C_australica_Contig_21493_1_1) or (C_australica_Contig_9_8_1) or (C_australica_Contig_17456_1_1) or (C_australica_Contig_6108_2_1).
- a trans-2-enoyl-[acyl-carrier protein] + NADH + H+ → a 2,3,4-saturated fatty acyl-[acp] + NAD+ in the cytosol. 2,3,4-saturated-fatty-acid-[acp] reductase, encoded by (C_australica_Contig_703_1_1) or (C_australica_Contig_1136_4_1) or (C_australica_Contig_331_4_4 and C_australica_Contig_17286_1_1 and C_australica_Contig_703_1_1) or (C_australica_Contig_20814_1_1) or (C_australica_Contig_17286_1_1) or (C_australica_Contig_4428_2_1).
- a 2,3,4-saturated fatty acyl-[acp] + a malonyl-[acp] + H+ → a 3-oxoacyl-[acp] + CO2 + a soluble [acyl-carrier protein] in the cytosol. 3-oxoacyl-[acyl-carrier protein] synthase, encoded by (C_australica_Contig_688_6_2) or (C_australica_Contig_774_1_2) or (C_australica_Contig_630_1_1) or (C_australica_Contig_10880_1_1) or (C_australica_Contig_1303_5_1) or (C_australica_Contig_3432_1_1) or (C_australica_Contig_11353_1_1 and C_australica_Contig_8594_1_1) or (C_australica_Contig_11353_1_1) or (C_australica_Contig_17660_1_1) or (C_australica_Contig_630_1_1 and C_australica_Contig_774_1_2) or (C_australica_Contig_1921_1_1) or (C_australica_Contig_171_17_1 and C_australica_Contig_29_27_1 and C_australica_Contig_1432_2_1 and C_australica_Contig_17695_1_1 and C_australica_Contig_3146_1_1 and C_australica_Contig_2017_1_1 and C_australica_Contig_2083_1_1 and C_australica_Contig_1963_1_1 and C_australica_Contig_1309_1_1 and C_australica_Contig_1823_1_1 and C_australica_Contig_21544_1_1 and C_australica_Contig_1865_2_1 and C_australica_Contig_613_7_1 and C_australica_Contig_2759_1_1 and C_australica_Contig_4301_1_1 and C_australica_Contig_4418_1_1 and C_australica_Contig_762_2_1 and C_australica_Contig_2786_1_1 and C_australica_Contig_6273_1_1 and C_australica_Contig_2219_1_1) or (C_australica_Contig_3698_2_1) or (C_australica_Contig_20975_1_1).
- a 3-oxoacyl-[acp] + NADPH + H+ → a (3R)-3-hydroxyacyl-[acyl-carrier protein] + NADP+ in the cytosol. (3R)-3-Hydroxyacyl-[acyl-carrier-protein]:NADP+ oxidoreductase, encoded by (C_australica_Contig_10829_1_1 and C_australica_Contig_21303_1_1 and C_australica_Contig_19427_1_1) or (C_australica_Contig_302_14_2) or (C_australica_Contig_516_3_2) or (C_australica_Contig_1488_2_1) or (C_australica_Contig_1289_1_3) or (C_australica_Contig_92_6_1) or (C_australica_Contig_1133_3_5) or (C_australica_Contig_92_6_1 and C_australica_Contig_92_5_1) or (C_australica_Contig_13338_1_1) or (C_australica_Contig_12421_1_1 and C_australica_Contig_19975_1_1) or (C_australica_Contig_10829_1_1 and C_australica_Contig_21303_1_1 and C_australica_Contig_13497_1_1 and C_australica_Contig_19427_1_1) or (C_australica_Contig_3231_1_1 and C_australica_Contig_3933_1_1 and C_australica_Contig_10204_1_1 and C_australica_Contig_8597_1_1) or (C_australica_Contig_4664_1_1) or (C_australica_Contig_75_16_2 and C_australica_Contig_15459_1_1) or (C_australica_Contig_227_12_1) or (C_australica_Contig_681_8_2) or (C_australica_Contig_10538_1_1) or (C_australica_Contig_8100_1_1) or (C_australica_Contig_1712_5_1) or (C_australica_Contig_16054_1_1) or (C_australica_Contig_2506_2_1) or (C_australica_Contig_4439_2_1).
- NADPH + a trans-2-enoyl-[acyl-carrier protein] + H+ → a 2,3,4-saturated fatty acyl-[acp] + NADP+ in the cytosol. 2,3,4-saturated fatty acyl-[acp] dehydrogenase, encoded by (C_australica_Contig_1136_4_1) or (C_australica_Contig_4428_2_1).

Subsystem: fatty acid elongation -- saturated